A KEGG organism pathway
Organism: Acinetobacter vivianii (Prokaryotes > Bacteria > other Gammaproteobacteria > Acinetobacter)
The steps and any description are KEGG's general ones. This genome's genes are matched to them by orthology.

Reactions:
* D-Glucose 1-phosphate => UDP-glucose. UTP + D-Glucose 1-phosphate <=> Diphosphate + UDP-glucose (R00289, EC 2.7.7.9). Catalysed by UTP--glucose-1-phosphate uridylyltransferase: galU (LF296_18000).
* D-Glucose 1-phosphate <=> D-Glucose 6-phosphate (R08639, EC 5.4.2.2). Catalysed by phosphomannomutase / phosphoglucomutase: LF296_04775.
* D-Glucose 6-phosphate <=> D-Fructose 6-phosphate (R00771, EC 5.3.1.9). Catalysed by glucose-6-phosphate isomerase: pgi (LF296_17990).
* UDP-glucose + D-Glucose 6-phosphate => alpha,alpha'-Trehalose 6-phosphate. UDP-glucose + alpha-D-Glucose 6-phosphate <=> UDP + alpha,alpha'-Trehalose 6-phosphate (R02737, EC 2.4.1.15). Catalysed by trehalose 6-phosphate synthase: LF296_07980.
* alpha,alpha'-Trehalose 6-phosphate => alpha,alpha-Trehalose. alpha,alpha'-Trehalose 6-phosphate + H2O <=> alpha,alpha-Trehalose + Orthophosphate (R02778, EC 3.1.3.12). Catalysed by trehalose 6-phosphate phosphatase: otsB (LF296_07985).

Name of this pathway: Starch and sucrose metabolism - Acinetobacter vivianii
KEGG pathway aviv00500
Class: Metabolism > Carbohydrate metabolism
